Metabolic network seed_Seed190485_4 of Xanthomonas campestris pv. campestris (strain ATCC 33913 / DSM 3586 / NCPPB 528 / LMG 568 / P 25): one group of reactions.

- porphobilinogen:(4-[2-carboxyethyl]-3-[carboxymethyl]pyrrol-2-yl)methyltransferase (hydrolysing) (rxn00060): 4 porphobilinogen + H2O => hydroxymethylbilane + 4 NH4(+) [cytoplasm]. Genes: peg.3754
- Phosphoenolpyruvate:3-phosphoshikimate 5-O-(1-carboxyvinyl)-transferase (rxn02476): 3-phosphoshikimate + phosphoenolpyruvate <=> 5-O-(1-carboxyvinyl)-3-phosphoshikimate + phosphate [cytoplasm]. Genes: peg.1704
- O4-succinyl-L-homoserine:hydrogen sulfide S-(3-amino-3-carboxypropyl)transferase (rxn05957): L-homocysteine + succinate <=> hydrogen sulfide + O-succinyl-L-homoserine [cytoplasm]. Genes: peg.3277
- O-Succinyl-L-homoserine succinate-lyase (deaminating; 2-oxobutanoate-forming) (rxn00740): O-succinyl-L-homoserine + H2O => 2-oxobutanoate + H(+) + succinate + NH4(+) [cytoplasm]. Genes: peg.3058
- R05611 (rxn12008): all-trans-heptaprenyl diphosphate + isopentenyl diphosphate => diphosphate + all-trans-octaprenyl diphosphate [cytoplasm]. Genes: peg.2921 or peg.2768
- O-Acetyl-L-homoserine succinate-lyase (adding cysteine) (rxn02302): D-cystathionine + H(+) + acetate <=> O-acetyl-L-homoserine + L-cysteine [cytoplasm]. Genes: peg.3058
- 2-amino-4-hydroxy-6-hydroxymethyl-7,8-dihydropteridine:4-aminobenzoate 2-amino-4-hydroxydihydropteridine-6-methenyltransferase (rxn02200): 4-aminobenzoate + 6-hydroxymethyl-7,8-dihydropterin <=> 7,8-dihydropteroate + H2O [cytoplasm]. Genes: peg.1829
- geranylgeranyl-diphosphate:isopentenyl-diphosphate transtransferase (rxn05287): (2E,6E,10E)-geranylgeranyl diphosphate + isopentenyl diphosphate => diphosphate + (2E,6E,10E,14E)-geranylfarnesyl diphosphate [cytoplasm]. Genes: peg.2921 or peg.2768
- R05612 (rxn03891): all-trans-hexaprenyl diphosphate + isopentenyl diphosphate => diphosphate + all-trans-heptaprenyl diphosphate [cytoplasm]. Genes: peg.2921 or peg.2768
- R05613 (rxn03892): (2E,6E,10E,14E)-geranylfarnesyl diphosphate + isopentenyl diphosphate => diphosphate + all-trans-hexaprenyl diphosphate [cytoplasm]. Genes: peg.2921 or peg.2768
- R02508 (rxn01816): D-cystathionine + H(+) + succinate <=> L-cysteine + O-succinyl-L-homoserine [cytoplasm]. Genes: peg.3058
- 2-amino-4-hydroxy-6-hydroxymethyl-7,8-dihydropteridine-diphosphate:4-aminobenzoate 2-amino-4-hydroxydihydropteridine-6-methenyltransferase (rxn02201): 4-aminobenzoate + (7,8-dihydropterin-6-yl)methyl diphosphate => diphosphate + 7,8-dihydropteroate [cytoplasm]. Genes: peg.1829
- O-acetyl-L-homoserine:hydrogen sulfide S-(3-amino-3-carboxypropyl)transferase (rxn00952): hydrogen sulfide + O-acetyl-L-homoserine => L-homocysteine + acetate [cytoplasm]. Genes: peg.3277
- O3-acetyl-L-serine:thiosulfate 2-amino-2-carboxyethyltransferase (reducing, L-cysteine-forming) (rxn05733): thiosulfate + O-acetyl-L-serine + Thioredoxin <=> acetate + sulfite + trdox + L-cysteine [cytoplasm]. Genes: peg.637 or peg.3399
- 2-methyl-4-amino-5-hydroxymethylpyrimidine-diphosphate:4-methyl-5-(2-phosphoethyl)-thiazole 2-methyl-4-aminopyridine-5-methenyltransferase (rxn02305): 4-amino-2-methyl-5-(diphosphooxymethyl)pyrimidine + H(+) + 4-methyl-5-(2-phosphooxyethyl)-thiazole <=> diphosphate + thiamine phosphate [cytoplasm]. Genes: peg.3492
- S-adenosylmethioninamine:putrescine 3-aminopropyltransferase (rxn01406): S-methyl-5'-thioadenosine + spermidine + H(+) <=> S-adenosyl 3-(methylsulfanyl)propylamine + putrescine [cytoplasm]. Genes: peg.4140
- (2E,6E)-farnesyl-diphosphate:isopentenyl-diphosphate cistransferase (adding 8 isopentenyl units) (rxn04308): (2Z,6E,10E)-geranylgeranyl diphosphate + 7 isopentenyl diphosphate => 7 diphosphate + di-trans,octa-cis-undecaprenyl diphosphate [cytoplasm]. Genes: peg.1471
- all-trans-octaprenyl-diphosphate:4-hydroxybenzoate 3-octaprenyltransferase (rxn03893): all-trans-octaprenyl diphosphate + 4-hydroxybenzoate => diphosphate + 4-hydroxy-3-(all-trans-octaprenyl)benzoate [cytoplasm]. Genes: peg.429
- Heme O synthase, mitochondrial (rxn08707): diphosphate + Fe(II)-heme o <=> (2E,6E)-farnesyl diphosphate + heme b + 2 H(+) + H2O [cytoplasm]. Genes: peg.4096
- ATP:cob(I)alamin Co-beta-adenosyltransferase (rxn08194): adenosylcob(III)alamin + triphosphate <=> Cbl + ATP + H(+) [cytoplasm]. Genes: peg.3272 or peg.866 or peg.3230
- Phosphoenolpyruvate:UDP-N-acetyl-D-glucosamine 1-carboxyvinyl-transferase (rxn00461): UDP-N-acetyl-alpha-D-glucosamine + phosphoenolpyruvate <=> UDP-N-acetyl-3-O-(1-carboxyvinyl)-alpha-D-glucosamine + phosphate [cytoplasm]. Genes: peg.2983
- ATP:cob(I)yrinic acid-a,c-diamide Cobeta-adenosyltransferase (rxn03535): ATP + Cob(I)yrinate diamide + H(+) <=> adenosylcob(III)yrinate a,c-diamide + triphosphate [cytoplasm]. Genes: peg.3272 or peg.866 or peg.3230
- phosphoenolpyruvate:D-arabinose-5-phosphate C-(1-carboxyvinyl)transferase (phosphate-hydrolysing, 2-carboxy-2-oxoethyl-forming) (rxn02331): D-arabinose 5-phosphate + phosphoenolpyruvate + H2O => 3-deoxy-alpha-D-manno-2-octulosonate-8-phosphate + phosphate [cytoplasm]. Genes: peg.1810
- trans,trans-Farnesyl-diphosphate:isopentenyl-diphosphate farnesyltranstransferase (rxn01486): (2E,6E)-farnesyl diphosphate + isopentenyl diphosphate => diphosphate + (2E,6E,10E)-geranylgeranyl diphosphate [cytoplasm]. Genes: peg.2921 or peg.2768
- ATP:L-methionine S-adenosyltransferase (rxn00126): ATP + L-methionine + H2O => diphosphate + S-adenosyl-L-methionine + phosphate [cytoplasm]. Genes: peg.830
- ATP:cobinamide Cobeta-adenosyltransferase (rxn05029): adenosylcob(III)inamide + triphosphate <=> ATP + Cobinamide + H(+) [cytoplasm]. Genes: peg.3272 or peg.866 or peg.3230
- 5-amino-6-(D-ribitylamino)uracil butanedionetransferase (rxn03080): 6,7-dimethyl-8-(1-D-ribityl)lumazine + H(+) + phosphate + 2 H2O <=> 1-deoxy-L-glycero-tetrulose 4-phosphate + 4--1-D-Ribitylamino-5-aminouracil [cytoplasm]. Genes: peg.762
- Geranyl-diphosphate:isopentenyl-diphosphate geranyltrans-transferase (rxn01466): (2E)-geranyl diphosphate + isopentenyl diphosphate => diphosphate + (2E,6E)-farnesyl diphosphate [cytoplasm]. Genes: peg.2921 or peg.2768
- Farnesyl diphosphate:Isopentenyl diphosphate farnesyl cistransferase (rxn03843): (2E,6E)-farnesyl diphosphate + isopentenyl diphosphate => (2Z,6E,10E)-geranylgeranyl diphosphate + diphosphate [cytoplasm]. Genes: peg.1471
- 6,7-Dimethyl-8-(1-D-ribityl)lumazine:6,7-dimethyl-8-(1-D-ribityl)lumazine 2,3-butanediyltransferase (rxn00048): 2 6,7-dimethyl-8-(1-D-ribityl)lumazine + H(+) => 4--1-D-Ribitylamino-5-aminouracil + riboflavin [cytoplasm]. Genes: peg.760
- O3-acetyl-L-serine:hydrogen-sulfide 2-amino-2-carboxyethyltransferase (rxn00649): hydrogen sulfide + O-acetyl-L-serine => acetate + L-cysteine [cytoplasm]. Genes: peg.637 or peg.3399
- Phosphoenolpyruvate:D-erythrose-4-phosphate C-(1-carboxyvinyl)transferase (phosphate hydrolysing, 2-carboxy-2-oxoethyl-forming) (rxn01332): D-erythrose 4-phosphate + phosphoenolpyruvate + H2O => 7-phospho-2-dehydro-3-deoxy-D-arabino-heptonate + phosphate [cytoplasm]. Genes: peg.1703 or peg.3843 or peg.994
- GPPSYN-RXN (rxn01213): dimethylallyl diphosphate + isopentenyl diphosphate => (2E)-geranyl diphosphate + diphosphate [cytoplasm]. Genes: peg.2921 or peg.2768

Group: Transferases: transferring alkyl or aryl groups, other than methyl groups (EC 2.5)
